Organism: Salinigranum rubrum. Proteins placed by automatic annotation (unreviewed entries).

Sub-pathway: S-adenosyl-L-methionine from L-methionine
Step 1 of 1: methionine adenosyltransferase (EC 2.5.1.6). Genes: mat (C2R22_10215, A0A2I8VJ84)
  L-methionine + ATP + H2O = S-adenosyl-L-methionine + phosphate + diphosphate [RHEA:21080]

Pathway: S-adenosyl-L-methionine biosynthesis (amino-acid biosynthesis) in Salinigranum rubrum.
